Pathway: Homologous recombination - Wielerella bovis
KEGG pathway wbo03440
Organism: Wielerella bovis (Prokaryotes > Bacteria > Betaproteobacteria > Wielerella)
Derived from the reference map by orthology, which does not show that the pathway is active here.
Class: Genetic Information Processing > Replication and repair

Genes:
recJ (MIS45_01920): single-stranded-DNA-specific exonuclease RecJ [K07462; EC 3.1.-.-]
ssb (MIS45_08435): single-stranded DNA-binding protein [K03111]
recO (MIS45_03860): DNA repair protein RecO [K03584]
recR (MIS45_03380): recombination mediator RecR [K06187]
recA (MIS45_10085): recombinase RecA [K03553]
polA (MIS45_01190): DNA polymerase I [K02335; EC 2.7.7.7]
ruvA (MIS45_01325): Holliday junction branch migration protein RuvA [K03550]
ruvB (MIS45_07755): Holliday junction branch migration DNA helicase RuvB [K03551; EC 5.6.2.4]
ruvC (MIS45_01185): crossover junction endodeoxyribonuclease RuvC [K01159; EC 3.1.21.10]
recG (MIS45_03865): ATP-dependent DNA helicase RecG [K03655; EC 5.6.2.4]
recB (MIS45_06945): exodeoxyribonuclease V subunit beta [K03582; EC 3.1.11.5]
recC (MIS45_02465): exodeoxyribonuclease V subunit gamma [K03583; EC 3.1.11.5]
recD (MIS45_05870): exodeoxyribonuclease V subunit alpha [K03581; EC 3.1.11.5]
dnaE (MIS45_02270): DNA polymerase III subunit alpha [K02337; EC 2.7.7.7]
dnaN (MIS45_00020): DNA polymerase III subunit beta [K02338; EC 2.7.7.7]
dnaX (MIS45_08795): DNA polymerase III subunit gamma/tau [K02343; EC 2.7.7.7]
holA (MIS45_06625): DNA polymerase III subunit delta [K02340; EC 2.7.7.7]
holB (MIS45_03500): DNA polymerase III subunit delta' [K02341; EC 2.7.7.7]
MIS45_02930: 3'-5' exonuclease [K02342; EC 2.7.7.7]
dnaQ (MIS45_10600): DNA polymerase III subunit epsilon [K02342; EC 2.7.7.7]
MIS45_03835: primosomal protein N' [K04066; EC 5.6.2.4]
priB (MIS45_07345): primosomal replication protein N [K02686]
